Glycerophospholipid metabolism in Anaerococcus octavius

Class: Membrane lipid metabolism. Proteins placed by automatic annotation (unreviewed entries).

Member: glycerol-3-phosphate dehydrogenase [NAD(P)(+)] (EC 1.1.1.94); glycerol-3-phosphate dehydrogenase (NAD(+)) (EC 1.1.1.8). Genes: gpsA (CYJ34_03865, A0A2I1M9X6)
  sn-glycerol 3-phosphate + NAD(+) = dihydroxyacetone phosphate + NADH + H(+) [RHEA:11092]
  sn-glycerol 3-phosphate + NADP(+) = dihydroxyacetone phosphate + NADPH + H(+) [RHEA:11096]
